A KEGG organism pathway
Organism: Prevotella nigrescens (Prokaryotes > Bacteria > Bacteroidota > Prevotella)
Derived from the reference map by orthology, which does not show that the pathway is active here.
Only part of this genome's gene assignments is listed here.

[Reactions]
  L-Glutamine => Carbamoyl phosphate. 2 ATP + L-Glutamine + HCO3- + H2O <=> 2 ADP + Orthophosphate + L-Glutamate + Carbamoyl phosphate (R00575, EC 6.3.5.5). Catalysed by carbamoyl-phosphate synthase large subunit: carB (J5A59_07345); carbamoyl-phosphate synthase small subunit: carA (J5A59_07350).
  Carbamoyl phosphate => N-Carbamoyl-L-aspartate. Carbamoyl phosphate + L-Aspartate <=> Orthophosphate + N-Carbamoyl-L-aspartate (R01397, EC 2.1.3.2). Catalysed by aspartate carbamoyltransferase catalytic subunit: pyrB (J5A59_00780).
  (S)-Dihydroorotate <=> Orotate. (S)-Dihydroorotate + NAD+ <=> Orotate + H+ + NADH (R01869, EC 1.3.1.14). Catalysed by dihydroorotate dehydrogenase electron transfer subunit: J5A59_11165.
  Orotidine 5'-phosphate => UMP. Orotidine 5'-phosphate <=> UMP + CO2 (R00965, EC 4.1.1.23). Catalysed by orotidine-5'-phosphate decarboxylase: pyrF (J5A59_07965).
  dUTP => dUMP. dUTP + H2O <=> dUMP + Diphosphate (R02100, EC 3.6.1.23). Catalysed by dUTP diphosphatase: dut (J5A59_03530).
  dUMP => dTMP. dUMP + 5,10-Methylenetetrahydrofolate <=> Dihydrofolate + dTMP (R02101, EC 2.1.1.45). Catalysed by thymidylate synthase: J5A59_09190.
  UMP <=> UDP. ATP + UMP <=> ADP + UDP (R00158, EC 2.7.4.22). Catalysed by uridylate kinase: J5A59_10720.
  Uracil => UMP. UMP + Diphosphate <=> Uracil + 5-Phospho-alpha-D-ribose 1-diphosphate (R00966, EC 2.4.2.9). Catalysed by uracil phosphoribosyltransferase: upp (J5A59_05805).
  UMP => Uridine. UMP + H2O <=> Uridine + Orthophosphate (R00963, EC 3.1.3.5). Catalysed by 5'/3'-nucleotidase: surE (J5A59_06420).
  Uridine <=> Uracil. Uridine + Orthophosphate <=> Uracil + alpha-D-Ribose 1-phosphate (R01876, EC 2.4.2.3). Catalysed by uridine phosphorylase: J5A59_09905.
  dUMP => Deoxyuridine. dUMP + H2O <=> Deoxyuridine + Orthophosphate (R02102, EC 3.1.3.5). Catalysed by 5'/3'-nucleotidase: surE.
  Deoxyuridine <=> Uracil. Deoxyuridine + Orthophosphate <=> Uracil + 2-Deoxy-D-ribose 1-phosphate (R02484, EC 2.4.2.3). Catalysed by uridine phosphorylase: J5A59_09905.
  dTMP => Thymidine. dTMP + H2O <=> Thymidine + Orthophosphate (R01569, EC 3.1.3.5). Catalysed by 5'/3'-nucleotidase: surE.
  dTTP => dTMP. dTTP + H2O <=> dTMP + Diphosphate (R11323, EC 3.6.1.-). Catalysed by nucleoside triphosphate pyrophosphatase: maf (J5A59_00955).
  UTP => UMP. UTP + H2O <=> UMP + Diphosphate (R00662, EC 3.6.1.-). Catalysed by nucleoside triphosphate pyrophosphatase: maf.
  UTP => dUTP. UTP + Formate <=> dUTP + CO2 + H2O (R11635, EC 1.1.98.6). Catalysed by ribonucleoside-triphosphate reductase (formate): nrdD (J5A59_02435).
  CTP => CMP. CTP + H2O <=> CMP + Diphosphate (R00515, EC 3.6.1.-). Catalysed by nucleoside triphosphate pyrophosphatase: maf.
  CMP => Cytidine. CMP + H2O <=> Cytidine + Orthophosphate (R00511, EC 3.1.3.5). Catalysed by 5'/3'-nucleotidase: surE.
  dCMP => dUMP. dCMP + H2O <=> dUMP + Ammonia (R01663, EC 3.5.4.12). Catalysed by dCMP deaminase: J5A59_10830.
  dCMP => Deoxycytidine. dCMP + H2O <=> Deoxycytidine + Orthophosphate (R01664, EC 3.1.3.5). Catalysed by 5'/3'-nucleotidase: surE.
  Deoxycytidine => dCMP. ATP + Deoxycytidine <=> ADP + dCMP (R01666, EC 2.7.1.74). Catalysed by deoxyadenosine/deoxycytidine kinase: J5A59_01435, J5A59_01440.
  Deoxycytidine => Deoxyuridine. Deoxycytidine + H2O <=> Deoxyuridine + Ammonia (R02485, EC 3.5.4.5). Catalysed by cytidine deaminase: cdd (J5A59_05160).
  Cytidine => Uridine. Cytidine + H2O <=> Uridine + Ammonia (R01878, EC 3.5.4.5). Catalysed by cytidine deaminase: cdd.
  CTP => dCTP. CTP + Formate <=> dCTP + CO2 + H2O (R11636, EC 1.1.98.6). Catalysed by ribonucleoside-triphosphate reductase (formate): nrdD.
  3'-UMP => Uridine. 3'-UMP + H2O <=> Uridine + Orthophosphate (R01877, EC 3.1.3.6). Catalysed by 5'/3'-nucleotidase: surE.
  3'-CMP => Cytidine. 3'-CMP + H2O <=> Cytidine + Orthophosphate (R02370, EC 3.1.3.6). Catalysed by 5'/3'-nucleotidase: surE.

The pathway described above: Pyrimidine metabolism - Prevotella nigrescens
KEGG pathway pni00240
Class: Metabolism > Nucleotide metabolism
